MapMan bin: Vesicle trafficking > endocytic trafficking > ESCRT-mediated sorting > ESCRT-regulatory factor (ISTL)
Species: Pisum sativum
Database: MapMan bin assignment (PLAZA 5.0)
Identifier: 22.4.1.5
Parent bin: Vesicle trafficking > endocytic trafficking > ESCRT-mediated sorting

Genes assigned to this bin (13):
Psat0s2143g0120 Psat1g042440 Psat1g049200 Psat1g093520 Psat3g206200 Psat4g103920 Psat5g271600 Psat5g298680 Psat6g227840 Psat6g230160 Psat7g014240 Psat7g187360 Psat7g251280
